2-deoxy-D-ribose 1-phosphate degradation in Terrimicrobium sacchariphilum

Class: Carbohydrate degradation. Proteins placed by automatic annotation (unreviewed entries).

Sub-pathway: D-glyceraldehyde 3-phosphate and acetaldehyde from 2-deoxy-alpha-D-ribose 1-phosphate
Step 2 of 2: deoxyribose-phosphate aldolase (EC 4.1.2.4). Genes: deoC (TSACC_3370, A0A146GCL0)
  2-deoxy-D-ribose 5-phosphate = D-glyceraldehyde 3-phosphate + acetaldehyde [RHEA:12821]
